Pathway: Exopolysaccharide biosynthesis - Campylobacter geochelonis
KEGG pathway cgeo00543
Organism: Campylobacter geochelonis (Prokaryotes > Bacteria > Campylobacterota > Campylobacter)
Genes are placed on KEGG's reference pathway by orthology. The organism may not use every step.
Class: Metabolism > Glycan biosynthesis and metabolism

Genes
* cysE (CGEO_0993): serine O-acetyltransferase [K00640; EC 2.3.1.30]
